# Coenzyme metabolism > chlorophyll metabolism > chlorophyll biosynthesis

Organism: Pisum sativum
Source: MapMan bin assignment (PLAZA 5.0)

Coenzyme metabolism > chlorophyll metabolism > chlorophyll biosynthesis > magnesium-chelatase complex (5):
- Psat0s3604g0040
- Psat1g200160
- Psat6g120040
- Psat7g118680
- Psat7g214800

Coenzyme metabolism > chlorophyll metabolism > chlorophyll biosynthesis > Mg-protoporphyrin IX O-methyltransferase (CHLM) (1):
Psat7g039320

Coenzyme metabolism > chlorophyll metabolism > chlorophyll biosynthesis > Mg-protoporphyrin IX monomethylester cyclase complex (2):
Psat5g146440, Psat3g082520

Coenzyme metabolism > chlorophyll metabolism > chlorophyll biosynthesis > protochlorophyllide oxidoreductase (POR) activities (3):
Psat4g044600, Psat4g097360, Psat5g245240

Coenzyme metabolism > chlorophyll metabolism > chlorophyll biosynthesis > chlorophyll synthase (CHLG) (1):
- Psat3g126440

Coenzyme metabolism > chlorophyll metabolism > chlorophyll biosynthesis > chlorophyllide a oxygenase (CAO) (1):
Psat6g041720

Coenzyme metabolism > chlorophyll metabolism > chlorophyll biosynthesis > divinyl chlorophyllide-a 8-vinyl-reductase (DVR) (1):
- Psat1g187280

Coenzyme metabolism > chlorophyll metabolism > chlorophyll biosynthesis > de novo phytyl-diphosphate biosynthesis (2):
- Psat2g022920
- Psat4g050200

Identifier: 7.13.1
Parent bin: Coenzyme metabolism > chlorophyll metabolism
Child terms with annotated genes: Coenzyme metabolism > chlorophyll metabolism > chlorophyll biosynthesis > magnesium-chelatase complex (5); Coenzyme metabolism > chlorophyll metabolism > chlorophyll biosynthesis > Mg-protoporphyrin IX O-methyltransferase (CHLM) (1); Coenzyme metabolism > chlorophyll metabolism > chlorophyll biosynthesis > Mg-protoporphyrin IX monomethylester cyclase complex (2); Coenzyme metabolism > chlorophyll metabolism > chlorophyll biosynthesis > protochlorophyllide oxidoreductase (POR) activities (3); Coenzyme metabolism > chlorophyll metabolism > chlorophyll biosynthesis > chlorophyll synthase (CHLG) (1); Coenzyme metabolism > chlorophyll metabolism > chlorophyll biosynthesis > chlorophyllide a oxygenase (CAO) (1); Coenzyme metabolism > chlorophyll metabolism > chlorophyll biosynthesis > divinyl chlorophyllide-a 8-vinyl-reductase (DVR) (1); Coenzyme metabolism > chlorophyll metabolism > chlorophyll biosynthesis > de novo phytyl-diphosphate biosynthesis (2)
